Pathway: Caprolactam degradation - Vibrio navarrensis
KEGG pathway vnv00930
Organism: Vibrio navarrensis (Prokaryotes > Bacteria > other Gammaproteobacteria > Vibrio)
Genes are placed on KEGG's reference pathway by orthology. The organism may not use every step.
Only part of this genome's gene assignments is listed here.
Class: Metabolism > Xenobiotics biodegradation and metabolism

Reactions
5-Carboxy-2-pentenoyl-CoA => (3S)-3-Hydroxyadipyl-CoA. 5-Carboxy-2-pentenoyl-CoA + H2O <=> (3S)-3-Hydroxyadipyl-CoA (R06942, EC 4.2.1.17). Catalysed by 3-hydroxyacyl-CoA dehydrogenase / enoyl-CoA hydratase / 3-hydroxybutyryl-CoA epimerase: fadJ (IF132_19780); 3-hydroxyacyl-CoA dehydrogenase / enoyl-CoA hydratase / 3-hydroxybutyryl-CoA epimerase / enoyl-CoA isomerase: fadB (IF132_15460).
(3S)-3-Hydroxyadipyl-CoA => 3-Oxoadipyl-CoA. (3S)-3-Hydroxyadipyl-CoA + NAD+ <=> 3-Oxoadipyl-CoA + NADH + H+ (R06941, EC 1.1.1.35). Catalysed by 3-hydroxyacyl-CoA dehydrogenase / enoyl-CoA hydratase / 3-hydroxybutyryl-CoA epimerase: fadJ; 3-hydroxyacyl-CoA dehydrogenase / enoyl-CoA hydratase / 3-hydroxybutyryl-CoA epimerase / enoyl-CoA isomerase: fadB.
